Clusters of the STRING functional association network
Organism: Nocardia terpenica

Mixed, incl. Protein of unknown function DUF58, and Domain of unknown function DUF4129: KZM68739.1, KZM69377.1, KZM69378.1, KZM68740.1, KZM68741.1
Mixed, incl. MmyB-like transcription regulator ligand binding, and Mycothiol maleylpyruvate isomerase N-terminal domain: KZM71581.1, KZM71582.1, KZM71583.1, KZM70375.1, KZM70376.1, KZM69514.1, KZM69515.1, KZM69550.1, KZM68726.1, KZM75319.1, KZM74918.1, KZM74919.1, KZM74920.1, KZM74973.1, KZM74399.1, KZM74416.1, KZM74417.1, KZM72460.1, KZM72707.1, KZM72852.1, KZM73587.1, KZM73667.1, KZM73668.1, KZM73669.1, KZM72291.1, KZM72292.1, KZM72293.1, KZM72020.1, KZM72021.1, KZM72022.1, KZM72023.1, xylB-2, KZM72025.1, KZM72114.1, KZM70697.1, KZM70698.1
Mixed, incl. MmyB-like transcription regulator ligand binding, and Mycothiol maleylpyruvate isomerase N-terminal domain: KZM71581.1, KZM71582.1, KZM71583.1, KZM70375.1, KZM70376.1, KZM69514.1, KZM69515.1, KZM68726.1, KZM75319.1, KZM74918.1, KZM74919.1, KZM74920.1, KZM74973.1, KZM74399.1, KZM74416.1, KZM74417.1, KZM72707.1, KZM72852.1, KZM73667.1, KZM73668.1, KZM73669.1, KZM72291.1, KZM72020.1, KZM72021.1, KZM72022.1, KZM72023.1, xylB-2, KZM72025.1, KZM72114.1, KZM70697.1, KZM70698.1
Mixed, incl. MmyB-like transcription regulator ligand binding, and Xylulokinase: KZM71581.1, KZM71582.1, KZM71583.1, KZM70375.1, KZM70376.1, KZM75319.1, KZM74399.1, KZM72707.1, KZM72852.1, KZM72291.1, KZM72020.1, KZM72021.1, KZM72022.1, KZM72023.1, xylB-2, KZM72025.1, KZM72114.1, KZM70697.1, KZM70698.1
MmyB-like transcription regulator ligand binding, and YceI-like domain: KZM71581.1, KZM71582.1, KZM71583.1, KZM70375.1, KZM70376.1, KZM75319.1, KZM74399.1, KZM72707.1, KZM72852.1, KZM72291.1, KZM70697.1, KZM70698.1
MmyB-like transcription regulator ligand binding: KZM75319.1, KZM74399.1, KZM72707.1, KZM72852.1, KZM72291.1
Mixed, incl. HAD-hyrolase-like, and Ribosomal RNA methyltransferase, FtsJ domain: RecN, ppnK, KZM73547.1, KZM74106.1, KZM73548.1, KZM74107.1
Mixed, incl. Xylulokinase, and Carbonyl reductase [NADPH] 1-like: KZM72020.1, KZM72021.1, KZM72022.1, KZM72023.1, xylB-2
Mixed, incl. GrpB protein, and MmyB-like transcription regulator ligand binding: KZM68726.1, KZM74918.1, KZM74919.1, KZM74920.1, KZM74973.1
Mixed, incl. Antiporter activity, and Major facilitator superfamily: KZM71578.1, KZM71711.1, KZM70385.1, KZM70479.1, KZM69563.1, KZM69564.1, AWN90_13975, KZM69003.1, KZM69004.1, KZM69005.1, KZM69006.1, KZM69015.1, KZM69248.1, KZM69249.1, KZM76109.1, KZM75923.1, KZM76126.1, KZM75995.1, KZM75996.1, KZM76127.1, KZM76128.1, KZM76131.1, KZM75647.1, KZM75648.1, AWN90_21045, KZM74670.1, crcB, KZM74672.1, crcB-2, KZM74806.1, KZM74807.1, KZM75225.1, KZM75098.1, KZM74278.1, KZM74279.1, KZM74280.1, KZM74281.1, KZM74282.1, KZM74283.1, KZM74284.1, KZM74285.1, KZM74286.1, KZM72599.1, KZM72600.1, KZM72746.1, KZM72747.1, KZM72748.1, KZM73962.1, KZM73027.1, KZM72115.1, KZM72030.1, KZM70699.1, KZM71015.1, KZM71016.1, KZM71017.1, KZM71018.1, KZM71019.1, KZM71020.1, KZM71021.1
Mixed, incl. Antiporter activity, and Major facilitator superfamily: KZM71578.1, KZM71711.1, KZM69563.1, KZM69564.1, KZM69003.1, KZM69004.1, KZM69005.1, KZM69006.1, KZM69248.1, KZM69249.1, KZM76109.1, KZM75923.1, KZM76126.1, KZM75995.1, KZM75996.1, KZM76127.1, KZM76128.1, KZM76131.1, KZM75647.1, KZM75648.1, AWN90_21045, KZM74807.1, KZM75225.1, KZM75098.1, KZM74278.1, KZM74279.1, KZM74280.1, KZM74281.1, KZM74282.1, KZM74283.1, KZM74284.1, KZM74285.1, KZM74286.1, KZM72599.1, KZM72600.1, KZM73027.1, KZM72115.1, KZM72030.1, KZM70699.1, KZM71015.1, KZM71016.1, KZM71017.1, KZM71018.1, KZM71019.1, KZM71020.1, KZM71021.1
Mixed, incl. Antiporter activity, and Na+/H+ ion antiporter subunit: KZM69003.1, KZM69004.1, KZM69005.1, KZM69006.1, AWN90_21045, KZM75225.1, KZM75098.1, KZM74278.1, KZM74279.1, KZM74280.1, KZM74281.1, KZM74282.1, KZM74283.1, KZM74284.1, KZM74285.1, KZM74286.1, KZM72599.1, KZM72600.1, KZM71015.1, KZM71016.1, KZM71017.1, KZM71018.1, KZM71019.1, KZM71020.1, KZM71021.1
Mixed, incl. Antiporter activity, and Na+/H+ ion antiporter subunit: KZM74278.1, KZM74279.1, KZM74280.1, KZM74281.1, KZM74282.1, KZM74283.1, KZM74284.1, KZM74285.1, KZM74286.1, KZM71016.1, KZM71017.1, KZM71018.1, KZM71019.1, KZM71020.1, KZM71021.1
Mixed, incl. Na+/H+ antiporter subunit, and Na(+)/H(+) antiporter subunit F-like: KZM74280.1, KZM74281.1, KZM74283.1, KZM74284.1, KZM74285.1
Proton-conducting membrane transporter, and Na+/H+ ion antiporter subunit: KZM71016.1, KZM71017.1, KZM71018.1, KZM71019.1, KZM71020.1
Cation/H+ exchanger, CPA1 family, and Diacylglycerol kinase, catalytic domain: AWN90_21045, KZM75225.1, KZM75098.1, KZM72599.1, KZM72600.1
Mixed, incl. Major facilitator superfamily, and Monocarboxylic acid transport: KZM71578.1, KZM71711.1, KZM69563.1, KZM69564.1, KZM69248.1, KZM69249.1, KZM76109.1, KZM75923.1, KZM76126.1, KZM75995.1, KZM75996.1, KZM76127.1, KZM76128.1, KZM76131.1, KZM75647.1, KZM75648.1, KZM74807.1, KZM73027.1, KZM72115.1, KZM72030.1, KZM70699.1
Mixed, incl. Uncharacterised MFS-type transporter YbfB, and Tetracycline resistance protein TetA/multidrug resistance protein MdtG: KZM71578.1, KZM71711.1, KZM69563.1, KZM69564.1, KZM69248.1, KZM69249.1, KZM75647.1, KZM75648.1, KZM74807.1, KZM73027.1, KZM72115.1, KZM72030.1, KZM70699.1
Mixed, incl. Uncharacterised MFS-type transporter YbfB, and Tetracycline resistance protein TetA/multidrug resistance protein MdtG: KZM69563.1, KZM69564.1, KZM75647.1, KZM75648.1, KZM73027.1, KZM70699.1
Mixed, incl. RNA 5-end processing, and alanyl-tRNA aminoacylation: KZM74200.1, KZM74201.1, alaS-2, KZM74202.1, mltG
Mixed, incl. Monocarboxylic acid transport, and Thioesterase domain: KZM76126.1, KZM75995.1, KZM75996.1, KZM76127.1, KZM76128.1, KZM76131.1
Mixed, incl. Uncharacterized ACR, COG1993, and Fluoride transmembrane transport: KZM70385.1, KZM70479.1, AWN90_13975, KZM69015.1, KZM74670.1, crcB, KZM74672.1, crcB-2, KZM74806.1, KZM72746.1, KZM72747.1, KZM72748.1, KZM73962.1
Mixed, incl. Histidine biosynthesis protein, and Antioxidant: AWN90_13975, KZM69015.1, KZM74806.1, KZM72746.1, KZM72747.1, KZM72748.1, KZM73962.1
Uncharacterized ACR, COG1993, and Fluoride transmembrane transport: KZM70385.1, KZM70479.1, KZM74670.1, crcB, KZM74672.1, crcB-2
Mixed, incl. Amino acid permease, and Sugar transporter, conserved site: KZM71249.1, KZM71760.1, KZM71334.1, KZM71557.1, KZM70377.1, KZM70073.1, KZM70074.1, KZM70075.1, KZM70076.1, KZM68764.1, KZM69001.1, KZM69196.1, KZM69211.1, KZM69458.1, KZM69212.1, KZM69213.1, KZM75828.1, KZM75293.1, KZM75294.1, KZM75296.1, KZM75711.1, KZM75712.1, KZM75160.1, KZM74799.1, AWN90_23875, KZM72376.1, KZM72416.1, KZM72417.1, KZM72418.1, KZM72595.1, KZM72596.1, KZM72597.1, KZM72753.1, KZM73032.1, proY, KZM73201.1, KZM73202.1, AWN90_31515, KZM73260.1, KZM74143.1, AWN90_35590, KZM73898.1, KZM74177.1, KZM72131.1, KZM72158.1, KZM70514.1
Mixed, incl. Amino acid permease, and Purine catabolism PurC-like domain: KZM71249.1, KZM71760.1, KZM70073.1, KZM70074.1, KZM70075.1, KZM70076.1, KZM68764.1, KZM69001.1, KZM75828.1, KZM75293.1, KZM75294.1, KZM75296.1, KZM75711.1, KZM75712.1, KZM75160.1, KZM74799.1, AWN90_23875, KZM72376.1, KZM73032.1, proY, KZM73201.1, KZM73202.1, AWN90_31515, KZM72131.1, KZM72158.1, KZM70514.1
Amino acid permease, and Purine catabolism PurC-like domain: KZM71249.1, KZM71760.1, KZM68764.1, KZM69001.1, KZM75828.1, KZM75293.1, KZM75294.1, KZM75296.1, KZM75160.1, KZM74799.1, AWN90_23875, KZM72376.1, proY, KZM73201.1, KZM73202.1, AWN90_31515, KZM72158.1, KZM70514.1
Amino acid permease, and Asparaginase activity: KZM71249.1, KZM71760.1, KZM68764.1, KZM69001.1, AWN90_23875, KZM72376.1, proY, KZM73201.1, KZM73202.1, AWN90_31515, KZM72158.1, KZM70514.1
Amino acid permease/ SLC12A domain, and Amino acid/polyamine transporter I: KZM71760.1, KZM68764.1, KZM69001.1, KZM72158.1, KZM70514.1
Purine catabolism PurC-like domain, and Amino acid/polyamine transporter I: KZM75828.1, KZM75293.1, KZM75294.1, KZM75296.1, KZM75160.1, KZM74799.1
Mixed, incl. Purine catabolism PurC-like domain, and Ami_3: KZM70073.1, KZM70074.1, KZM70075.1, KZM70076.1, KZM75711.1, KZM75712.1, KZM73032.1, KZM72131.1
Mixed, incl. Sugar transporter, conserved site, and Anion:anion antiporter activity: KZM71334.1, KZM71557.1, KZM70377.1, KZM69196.1, KZM69211.1, KZM69458.1, KZM69212.1, KZM69213.1, KZM72416.1, KZM72417.1, KZM72418.1, KZM72595.1, KZM72596.1, KZM72597.1, KZM72753.1, KZM73260.1, KZM74143.1, AWN90_35590, KZM73898.1, KZM74177.1
Mixed, incl. Sugar transporter, conserved site, and Major facilitator, sugar transporter-like: KZM71557.1, KZM70377.1, KZM69196.1, KZM72595.1, KZM72596.1, KZM72597.1, KZM72753.1, KZM73260.1, KZM74143.1, KZM73898.1, KZM74177.1
Sugar transporter, conserved site, and Major facilitator, sugar transporter-like: KZM71557.1, KZM70377.1, KZM69196.1, KZM72753.1, KZM73260.1, KZM74143.1
MetI-like superfamily, and ABC transporter-like, conserved site: KZM72595.1, KZM72596.1, KZM72597.1, KZM73898.1, KZM74177.1
Mixed, incl. Anion:anion antiporter activity, and Mismatch base pair DNA N-glycosylase activity: KZM71334.1, KZM72416.1, KZM72417.1, KZM72418.1, AWN90_35590
Mixed, incl. Purine nucleobase metabolic process, and Molybdopterin dehydrogenase, FAD-binding: KZM71324.1, KZM69969.1, KZM69970.1, PucL, KZM69358.1, UraD, UraH, PucL-2, KZM74820.1, KZM74822.1, KZM74823.1, KZM74824.1, KZM74876.1, alc, KZM74878.1, KZM75176.1, KZM72128.1, KZM72294.1, KZM72295.1, KZM72130.1, KZM72296.1, AWN90_40865, UraH-2, UraD-2, KZM70883.1, KZM70884.1
Mixed, incl. Molybdopterin dehydrogenase, FAD-binding, and XdhC- CoxI: KZM71324.1, KZM69969.1, KZM69970.1, PucL, KZM74820.1, KZM74822.1, KZM74823.1, KZM74824.1, KZM72128.1, KZM72294.1, KZM72295.1, KZM72130.1, KZM72296.1, AWN90_40865, KZM70883.1, KZM70884.1
Mixed, incl. [2Fe-2S]-binding, and Aldehyde oxidase/xanthine dehydrogenase: KZM69969.1, KZM69970.1, KZM72128.1, KZM72294.1, KZM72295.1, KZM72130.1, KZM72296.1
Mixed, incl. dUTPase, and Ribonucleoside-diphosphate reductase activity: tmk, KZM70084.1, nrdI, KZM70086.1, NrdF, dcd, nrdR, dut, KZM72231.1, KZM72232.1, ndk
